Pathway: Caprolactam degradation - Corynebacterium sphenisci
KEGG pathway csph00930
Organism: Corynebacterium sphenisci (Prokaryotes > Bacteria > Actinomycetota > Corynebacterium)
Projected from a reference pathway through KEGG orthologs, so not all of it need apply to this organism.
Class: Metabolism > Xenobiotics biodegradation and metabolism

Reactions:
  5-Carboxy-2-pentenoyl-CoA => (3S)-3-Hydroxyadipyl-CoA. 5-Carboxy-2-pentenoyl-CoA + H2O <=> (3S)-3-Hydroxyadipyl-CoA (R06942, EC 4.2.1.17). Catalysed by enoyl-CoA hydratase: CSPHI_09915; 3-hydroxyacyl-CoA dehydrogenase / enoyl-CoA hydratase / 3-hydroxybutyryl-CoA epimerase: CSPHI_11510.
  (3S)-3-Hydroxyadipyl-CoA => 3-Oxoadipyl-CoA. (3S)-3-Hydroxyadipyl-CoA + NAD+ <=> 3-Oxoadipyl-CoA + NADH + H+ (R06941, EC 1.1.1.35). Catalysed by 3-hydroxyacyl-CoA dehydrogenase / enoyl-CoA hydratase / 3-hydroxybutyryl-CoA epimerase: CSPHI_11510.
